Organism: Chenopodium quinoa
Source: MapMan bin assignment (PLAZA 5.0)

Transcription factor (4):
AUR62036235, LOC110684199, LOC110698105, LOC110730454

Protein (7):
- AUR62043733
- AUR62018028
- AUR62031748
- AUR62030317
- AUR62026884
- AUR62044059
- LOC110717589 (uncharacterized LOC110717589)

MapMan bin: External stimuli response > pathogen > defense mechanisms > WRKY33-dependent plant immunity
Identifier: 26.9.3.3
Parent bin: External stimuli response > pathogen > defense mechanisms
Child terms with annotated genes: External stimuli response > pathogen > defense mechanisms > WRKY33-dependent plant immunity > transcription factor (WRKY33) (4); External stimuli response > pathogen > defense mechanisms > WRKY33-dependent plant immunity > WRKY33-activating protein (SIB) (7)
